Pathway: Hypertrophic cardiomyopathy - Callithrix jacchus (white-tufted-ear marmoset)
KEGG pathway cjc05410
Organism: Callithrix jacchus (white-tufted-ear marmoset) (Eukaryotes > Animals > Mammals > Primates)
Derived from the reference map by orthology, which does not show that the pathway is active here.
Class: Human Diseases > Cardiovascular disease

Hypertrophic cardiomyopathy (HCM) is a primary myocardial disorder with an autosomal dominant pattern of inheritance that is characterized by hypertrophy of the left ventricles with histological features of myocyte hypertrophy, myfibrillar disarray, and interstitial fibrosis. HCM is one of the most common inherited cardiac disorders, with a prevalence in young adults of 1 in 500. Hundreds of mutations in the genes that encode protein constituents of the sarcomere have been identified in HCM. These mutations increase the Ca2+ sensitivity of cardiac myofilaments. Increased myofilament Ca2+ sensitivity is expected to increase the ATP utilization by actomyosin at submaximal Ca2+ concentrations, which might cause an imbalance in energy supply and demand in the heart under severe stress. The inefficient use of ATP suggests that an inability to maintain normal ATP levels could be the central abnormality. This theory might be supported by the discovery of the role of a mutant PRKAG2 gene in HCM, which in active form acts as a central sensing mechanism protecting cells from depletion of ATP supplies. The increase in the myfilament Ca2+ sensitivity well account for the diastolic dysfunction of model animals as well as human patients of HCM. It has been widely proposed that left ventricular hypertrophy is not a primary manifestation but develops as compensatory response to sarcomere dysfunction.

Interactions and regulation (reference wiring, genes placed by orthology)
Key: -> activation, -| inhibition, => induced expression, =| repressed expression, --- binding, -+- dissociation, ..> indirect effect, -/- lost interaction, ... state change.
LAMA1/LAMA2 --- DAG1
DAG1 --- DAG1
DAG1 --- DMD
DMD --- ACTB group (ACTB, ACTG1, 100388094 [ACTB_G1], 100398645 [ACTB_G1], 100401391 [ACTB_G1], 100404409 [ACTB_G1], 100406907 [ACTB_G1], 100410882 [ACTB_G1], 100412618 [ACTB_G1], 118150586 [ACTB_G1])
ITGB1 group (ITGB1, ITGB3, ITGB4, ITGB5, ITGB6, ITGB7, ITGB8) --- ACTB group
SSPN --- the complex of SGCD + SGCG/SGCZ + SGCB + SGCA/SGCE
DTNA --- the complex of SNTA1/SNTB2/SNTB1 + NOS1 + DMD
CAV3 --- NOS1
TNNC1 --- TNNI3; TNNT2
TNNT2 --- TNNI3; TPM1 group (TPM1, TPM2, TPM3, TPM4, LOC100386874, 100393965 [TPM3])
TNNI3 --- ACTC1
ACTC1 --- TPM1 group; MYH6/MYH7
MYH6/MYH7 --- MYL3; MYL2
MYBPC3 --- MYH6/MYH7

Genes
ACE (100408147): angiotensin-converting enzyme isoform X1 [K01283; EC 3.4.15.1]
100408518: LOW QUALITY PROTEIN: angiotensin-converting enzyme-like protein Ace3 [K01283; EC 3.4.15.1]
TNF (100397484): tumor necrosis factor [K03156]
CACNA1C (100406735): voltage-dependent L-type calcium channel subunit alpha-1C isoform X36 [K04850]
CACNA1D (100397940): voltage-dependent L-type calcium channel subunit alpha-1D isoform X11 [K04851]
CACNA1F (100386041): voltage-dependent L-type calcium channel subunit alpha-1F isoform X1 [K04853]
CACNA1S (100390112): voltage-dependent L-type calcium channel subunit alpha-1S isoform X1 [K04857]
CACNA2D1 (100385605): voltage-dependent calcium channel subunit alpha-2/delta-1 isoform X2 [K04858]
CACNA2D2 (100408470): voltage-dependent calcium channel subunit alpha-2/delta-2 isoform X3 [K04859]
CACNA2D3 (100400467): voltage-dependent calcium channel subunit alpha-2/delta-3 isoform X9 [K04860]
CACNA2D4 (100409999): voltage-dependent calcium channel subunit alpha-2/delta-4 isoform X1 [K04861]
CACNB1 (100387356): voltage-dependent L-type calcium channel subunit beta-1 isoform X4 [K04862]
CACNB2 (100410704): voltage-dependent L-type calcium channel subunit beta-2 isoform X1 [K04863]
CACNB3 (100415618): voltage-dependent L-type calcium channel subunit beta-3 isoform X3 [K04864]
CACNB4 (100393056): voltage-dependent L-type calcium channel subunit beta-4 isoform X1 [K04865]
CACNG1 (100413785): voltage-dependent calcium channel gamma-1 subunit [K04866]
CACNG2 (100390087): LOW QUALITY PROTEIN: voltage-dependent calcium channel gamma-2 subunit [K04867]
CACNG3 (100410499): voltage-dependent calcium channel gamma-3 subunit [K04868]
CACNG4 (100414144): voltage-dependent calcium channel gamma-4 subunit [K04869]
CACNG5 (103793342): voltage-dependent calcium channel gamma-5 subunit isoform X1 [K04870]
CACNG6 (100404392): voltage-dependent calcium channel gamma-6 subunit isoform X1 [K04871]
CACNG7 (100398831): voltage-dependent calcium channel gamma-7 subunit isoform X2 [K04872]
CACNG8 (100399193): voltage-dependent calcium channel gamma-8 subunit [K04873]
RYR2 (100406916): ryanodine receptor 2 isoform X7 [K04962]
IL6 (100393440): interleukin-6 precursor [K05405]
IGF1 (100394985): insulin-like growth factor I isoform X2 [K05459]
LAMA1 (100403734): laminin subunit alpha-1 isoform X1 [K05637]
LAMA2 (100405831): laminin subunit alpha-2 isoform X1 [K05637]
100388094: actin, cytoplasmic 2 [K05692]
100398645: actin, cytoplasmic 2-like [K05692]
100401391: actin, cytoplasmic 2-like [K05692]
100404409: actin, cytoplasmic 1-like [K05692]
ACTB (100406296): actin, cytoplasmic 1 [K05692]
100406907: actin, cytoplasmic 2-like [K05692]
ACTG1 (100409006): actin, cytoplasmic 2 [K05692]
100410882: actin, cytoplasmic 2-like [K05692]
100412618: actin, cytoplasmic 1 [K05692]
118150586: actin, cytoplasmic 2-like [K05692]
ITGB1 (100394145): integrin beta-1 isoform X1 [K05719]
SLC8A2 (100411164): sodium/calcium exchanger 2 [K05849]
SLC8A1 (100412198): sodium/calcium exchanger 1 isoform X1 [K05849]
SLC8A3 (100412630): sodium/calcium exchanger 3 isoform X4 [K05849]
ATP2A2 (100398261): sarcoplasmic/endoplasmic reticulum calcium ATPase 2 isoform X3 [K05853; EC 7.2.2.10]
ATP2A1 (100403358): sarcoplasmic/endoplasmic reticulum calcium ATPase 1 isoform X1 [K05853; EC 7.2.2.10]
ATP2A3 (100414635): sarcoplasmic/endoplasmic reticulum calcium ATPase 3 isoform X1 [K05853; EC 7.2.2.10]
TNNC1 (100391162): troponin C, slow skeletal and cardiac muscles [K05865]
DAG1 (100395530): dystroglycan 1 [K06265]
ITGA2B (100408748): integrin alpha-IIb [K06476]
ITGA1 (100404358): integrin alpha-1 isoform X1 [K06480]
ITGA2 (100403636): integrin alpha-2 isoform X1 [K06481]
ITGA3 (100386753): integrin alpha-3 isoform X1 [K06482]
ITGA4 (100389291): integrin alpha-4 isoform X1 [K06483]
ITGA5 (100386674): integrin alpha-5 [K06484]
ITGA6 (100403557): integrin alpha-6 isoform X7 [K06485]
ITGAV (100389906): integrin alpha-V [K06487]
ITGB3 (100386042): integrin beta-3 isoform X1 [K06493]
ITGB4 (100398837): integrin beta-4 isoform X1 [K06525]
ITGA7 (100401654): integrin alpha-7 isoform X3 [K06583]
ITGA8 (100404891): integrin alpha-8 [K06584]
ITGA9 (100399269): integrin alpha-9 isoform X1 [K06585]
ITGA10 (100400720): integrin alpha-10 isoform X1 [K06586]
ITGA11 (100397792): integrin alpha-11 [K06587]
ITGB5 (100395279): integrin beta-5 isoform X1 [K06588]
ITGB6 (100401625): integrin beta-6 isoform X4 [K06589]
ITGB7 (100402863): integrin beta-7 isoform X1 [K06590]
ITGB8 (100401019): integrin beta-8 isoform X1 [K06591]
PRKAA1 (100385413): 5'-AMP-activated protein kinase catalytic subunit alpha-1 isoform X1 [K07198; EC 2.7.11.31]
PRKAA2 (100396565): 5'-AMP-activated protein kinase catalytic subunit alpha-2 isoform X1 [K07198; EC 2.7.11.31]
PRKAB2 (100406673): 5'-AMP-activated protein kinase subunit beta-2 isoform X3 [K07199]
PRKAB1 (100409760): 5'-AMP-activated protein kinase subunit beta-1 [K07199]
PRKAG2 (100386781): 5'-AMP-activated protein kinase subunit gamma-2 isoform X6 [K07200]
PRKAG1 (100390042): 5'-AMP-activated protein kinase subunit gamma-1 isoform X1 [K07200]
PRKAG3 (100394141): 5'-AMP-activated protein kinase subunit gamma-3 isoform X5 [K07200]
DES (100402007): desmin [K07610]
LOC100386874 (100386874): tropomyosin 3 [K09290]
100393965: tropomyosin 3 [K09290]
TPM3 (100412800): tropomyosin alpha-3 chain isoform X3 [K09290]
AGT (100389395): angiotensinogen precursor [K09821]
MYL2 (100408790): myosin regulatory light chain 2, ventricular/cardiac muscle isoform [K10351]
DMD (100406331): dystrophin isoform X2 [K10366]
TPM1 (100393554): tropomyosin alpha-1 chain isoform X1 [K10373]
TPM2 (100407853): tropomyosin beta chain isoform X3 [K10374]
TPM4 (100412931): tropomyosin alpha-4 chain isoform X2 [K10375]
TNNI3 (100389415): troponin I, cardiac muscle [K12044]
TNNT2 (100396742): troponin T, cardiac muscle isoform X7 [K12045]
ACTC1 (100398865): actin, alpha cardiac muscle 1 [K12314]
SGCD (100396724): delta-sarcoglycan isoform X1 [K12563]
SGCG (100393163): gamma-sarcoglycan isoform X2 [K12564]
SGCA (100393049): alpha-sarcoglycan isoform X1 [K12565]
SGCB (100389872): beta-sarcoglycan isoform X1 [K12566]
TTN (100396664): titin isoform X44 [K12567; EC 2.7.11.1]
MYBPC3 (100397177): myosin-binding protein C, cardiac-type isoform X1 [K12568]
EMD (100415714): emerin [K12569]
LMNA (100401580): lamin [K12641]
MYL3 (100402415): myosin light chain 3 [K12749]
CAV3 (100405927): caveolin-3 [K12959]
NOS1 (100895717): nitric oxide synthase, brain isoform X1 [K13240; EC 1.14.13.39]
TGFB1 (100401979): transforming growth factor beta-1 proprotein isoform X2 [K13375]
TGFB2 (100390586): transforming growth factor beta-2 proprotein isoform X2 [K13376]
TGFB3 (100392463): transforming growth factor beta-3 proprotein isoform X1 [K13377]
EDN1 (100414848): endothelin-1 [K16366]
MYH6 (100400067): myosin-6 isoform X1 [K17751]
MYH7 (100400430): myosin-7 [K17751]
SSPN (118144171): sarcospan isoform X1 [K22194]
SNTA1 (100405465): alpha-1-syntrophin isoform X1 [K24063]
SNTB2 (100401590): beta-2-syntrophin [K24064]
SNTB1 (100402662): beta-1-syntrophin [K24064]
DTNA (100388745): dystrobrevin alpha isoform X2 [K26998]
SGCE (100409992): epsilon-sarcoglycan isoform X6 [K27061]
SGCZ (100387168): zeta-sarcoglycan [K27062]
